5-phospho-alpha-D-ribose 1-diphosphate biosynthesis in Sulfobacillus harzensis

Class: Metabolic intermediate biosynthesis. Proteins placed by automatic annotation (unreviewed entries).

Sub-pathway: 5-phospho-alpha-D-ribose 1-diphosphate from D-ribose 5-phosphate (route I)
Step 1 of 1: ribose-phosphate diphosphokinase (EC 2.7.6.1). Genes: prs (HIJ39_03990, A0A7Y0L424)
  D-ribose 5-phosphate + ATP = 5-phospho-alpha-D-ribose 1-diphosphate + AMP + H(+) [RHEA:15609]

Not placed at a step:
Member: phosphopentomutase (EC 5.4.2.7). Genes: deoB (HIJ39_17700, A0A7Y0Q5C9)
  2-deoxy-alpha-D-ribose 1-phosphate = 2-deoxy-D-ribose 5-phosphate [RHEA:27658]
  alpha-D-ribose 1-phosphate = D-ribose 5-phosphate [RHEA:18793]
